AGORA2 Enterococcus faecalis ERR2221313: Aminosugar metabolism
Organism: Enterococcus faecalis ERR2221313
11 reactions and 16 genes.

1. N-Acetylglucosamine Kinase (ACGAMK), EC 2.7.1.59
   N-acetyl-D-glucosamine + ATP => N-acetyl-D-glucosamine 6-phosphate(2-) + ADP + proton  (cytosol)

2. N-Acetylglucosamine-6-Phosphate Deacetylase (AGDC), EC 3.5.1.25
   N-acetyl-D-glucosamine 6-phosphate(2-) + Water => Acetate + D-Glucosamine 6-phosphate  (cytosol)
   Genes: ERR2221313.contigs.RAST.CDS.2275 or ERR2221313.contigs.RAST.CDS.1089

3. Glucosamine-6-Phosphate Deaminase (G6PDA), EC 3.5.99.6
   D-Glucosamine 6-phosphate + Water => D-Fructose 6-phosphate + Ammonium  (cytosol)
   Genes: ERR2221313.contigs.RAST.CDS.1005 or ERR2221313.contigs.RAST.CDS.990

4. Glutamine-Fructose-6-Phosphate Transaminase (GF6PTA), EC 2.6.1.16
   D-Fructose 6-phosphate + L-glutamine => D-Glucosamine 6-phosphate + L-glutamate  (cytosol)
   Genes: ERR2221313.contigs.RAST.CDS.1631

5. N-acetylmannosamine 6-phosphate epimerase (AMANAPEr), EC 5.1.3.9
   N-acetyl-D-mannosamine 6-phosphate(2-) <=> N-acetyl-D-glucosamine 6-phosphate(2-)  (cytosol)
   Genes: ERR2221313.contigs.RAST.CDS.676

6. UDP-N-Acetylglucosamine Diphosphorylase (UAGDP), EC 2.7.7.23
   N-Acetyl-D-glucosamine 1-phosphate + proton + UTP => Diphosphate + UDP-N-acetyl-alpha-D-glucosamine(2-)  (cytosol)
   Genes: ERR2221313.contigs.RAST.CDS.2020 and ERR2221313.contigs.RAST.CDS.2020

7. UDP-N-acetylglucosamine 2-epimerase (UAG2E), EC 5.1.3.14
   UDP-N-acetyl-alpha-D-glucosamine(2-) <=> UDP-N-acetyl-D-mannosamine  (cytosol)
   Genes: ERR2221313.contigs.RAST.CDS.629

8. beta-1,4-N-acetylmannosaminyltransferase (UACMAMAT), EC 2.4.1.187
   UDP-N-acetyl-D-mannosamine + Undecaprenyl diphospho N-acetyl-glucosamine <=> N-Acetyl-beta-D-mannosaminyl-1,4-N-acetyl-D- glucosaminyldiphosphoundecaprenol + proton + UDP  (cytosol)

9. UDP-N-acetyl-D-glucosamine 2-epimerase (Hydrolysis) (UAG2EMA), EC 3.2.1.183, 5.1.3.14, 5.1.3.7
   Water + UDP-N-acetyl-alpha-D-glucosamine(2-) <=> N-acetyl-D-mannosamine + proton + UDP  (cytosol)
   Genes: ERR2221313.contigs.RAST.CDS.629

10. UDP-N-Acetylglucosamine 4-Epimerase (UAG4E), EC 5.1.3.7
   UDP-N-acetyl-alpha-D-glucosamine(2-) <=> UDP-N-acetyl-D-galactosamine(2-)  (cytosol)
   Genes: ERR2221313.contigs.RAST.CDS.562 or ERR2221313.contigs.RAST.CDS.98 or ERR2221313.contigs.RAST.CDS.1646 or ERR2221313.contigs.RAST.CDS.80 or ERR2221313.contigs.RAST.CDS.286 or ERR2221313.contigs.RAST.CDS.693

11. UDP-N-acetylglucosamine 1-carboxyvinyltransferase (EC 2.5.1.7) (UAGCVT_r)
   Phosphoenolpyruvate + UDP-N-acetyl-alpha-D-glucosamine(2-) <=> hydrogenphosphate + UDP-N-acetyl-3-O-(1-carboxyvinyl)-D-glucosamine  (cytosol)
   Genes: ERR2221313.contigs.RAST.CDS.1302 or ERR2221313.contigs.RAST.CDS.2415

Genes: ERR2221313.contigs.RAST.CDS.2275, ERR2221313.contigs.RAST.CDS.1089, ERR2221313.contigs.RAST.CDS.676, ERR2221313.contigs.RAST.CDS.1005, ERR2221313.contigs.RAST.CDS.990, ERR2221313.contigs.RAST.CDS.1631, ERR2221313.contigs.RAST.CDS.629, ERR2221313.contigs.RAST.CDS.562, ERR2221313.contigs.RAST.CDS.98, ERR2221313.contigs.RAST.CDS.1646, ERR2221313.contigs.RAST.CDS.80, ERR2221313.contigs.RAST.CDS.286, ERR2221313.contigs.RAST.CDS.693, ERR2221313.contigs.RAST.CDS.1302, ERR2221313.contigs.RAST.CDS.2415, ERR2221313.contigs.RAST.CDS.2020